Organism: Metschnikowia bicuspidata. Proteins placed by automatic annotation (unreviewed entries).

Other members. Genes: METBISCDRAFT_20393 (A0A4P9Z9C1)

Pathway: S-adenosyl-L-methionine biosynthesis (amino-acid biosynthesis) in Metschnikowia bicuspidata.
